Clusters of the STRING functional association network
Organism: Puccinia graminis f. sp. tritici CRL 75-36-700-3
Each line gives the genes, then the name.

PGTG_04890, PGTG_06901, PGTG_11158, PGTG_21799, PGTG_21837, PGTG_22138 -> Kinesin motor domain, conserved site
PGTG_01773, PGTG_04638, PGTG_09142, PGTG_12204, PGTG_12594, PGTG_21836 -> Tubulin, and CLASP N-terminal domain
PGTG_03891, PGTG_03893, PGTG_04212, PGTG_14614, PGTG_16822, PGTG_20632, PGTG_20633 -> Glycosyl hydrolase family 12, and Rho GTPase-activating protein domain
PGTG_03442, PGTG_06880, PGTG_09243, PGTG_10980, PGTG_14771, PGTG_14203, PGTG_15159, PGTG_15091, PGTG_19182, PGTG_19860, PGTG_22285, PGTG_22711 -> Smc5-Smc6 complex, and Negative regulation of transcription by RNA polymerase II
PGTG_03442, PGTG_09243, PGTG_14771, PGTG_15159, PGTG_15091, PGTG_19860, PGTG_22285 -> Smc5-Smc6 complex
PGTG_00916, PGTG_06479, PGTG_08619, PGTG_11289, PGTG_11360, PGTG_14753, PGTG_15019, PGTG_15270, PGTG_16792, PGTG_18915, PGTG_19804, PGTG_20689, PGTG_21765 -> Mixed, incl. GTPase activating protein complex, subunit Bfa1/Byr4, and Homologous chromosome pairing at meiosis
PGTG_00916, PGTG_06479, PGTG_08619, PGTG_15270, PGTG_16792, PGTG_20689 -> DNA end binding, and Synaptonemal complex
PGTG_00642, PGTG_01556, PGTG_01826, PGTG_01896, PGTG_02937, PGTG_03896, PGTG_03897, PGTG_05755, PGTG_06292, PGTG_06300, PGTG_11453, PGTG_12151, PGTG_12431, PGTG_12978, PGTG_15714, PGTG_16449, PGTG_16863, PGTG_18175, PGTG_17426, PGTG_19619, PGTG_19561, PGTG_21370, PGTG_21498, PGTG_22269 -> Mixed, incl. Telomere Extension By Telomerase, and Peptidyl-lysine monomethylation
PGTG_00642, PGTG_01556, PGTG_01826, PGTG_01896, PGTG_02937, PGTG_03896, PGTG_03897, PGTG_05755, PGTG_06292, PGTG_06300, PGTG_11453, PGTG_12431, PGTG_15714, PGTG_16449, PGTG_16863, PGTG_18175, PGTG_21370, PGTG_22269 -> Mixed, incl. Peptidyl-lysine monomethylation, and 5-formyltetrahydrofolate cyclo-ligase
PGTG_00642, PGTG_01556, PGTG_01896, PGTG_03896, PGTG_03897, PGTG_12431 -> Peptidyl-lysine monomethylation
PGTG_01826, PGTG_06292, PGTG_06300, PGTG_11453, PGTG_15714, PGTG_16449, PGTG_18175, PGTG_21370 -> Mixed, incl. 5-formyltetrahydrofolate cyclo-ligase, and G-quadruplex DNA unwinding
PGTG_03475, PGTG_06578, PGTG_11894, PGTG_11703, PGTG_15602 -> WLM domain, and deSUMOylase activity
PGTG_00665, PGTG_01963, PGTG_00974, PGTG_01232, PGTG_02544, PGTG_02730, PGTG_02745, PGTG_02205, PGTG_03179, PGTG_04101, PGTG_04140, PGTG_04374, PGTG_04832, PGTG_05461, PGTG_05527, PGTG_06097, PGTG_05281, PGTG_06503, PGTG_07301, PGTG_06956, PGTG_06802, PGTG_07910, PGTG_07757, PGTG_08031, PGTG_10914, PGTG_11346, PGTG_11963, PGTG_12328, SUS1, PGTG_12463, PGTG_13127, PGTG_12692, PGTG_13704, PGTG_13541, PGTG_14468, PGTG_14102, PGTG_14242, PGTG_16099, PGTG_17188, PGTG_16948, PGTG_17014, PGTG_17448, PGTG_18281, PGTG_18282, PGTG_19150, PGTG_18924, PGTG_19950, PGTG_19968, PGTG_20705, PGTG_20706, PGTG_21020, PGTG_21084, PGTG_21821, PGTG_22578, PGTG_22808 -> Mixed, incl. SAGA-type complex, and Putative ER transporter, 6TM, N-terminal
PGTG_00665, PGTG_01963, PGTG_00974, PGTG_01232, PGTG_02544, PGTG_02730, PGTG_02745, PGTG_02205, PGTG_03179, PGTG_04101, PGTG_04140, PGTG_04374, PGTG_04832, PGTG_05461, PGTG_05527, PGTG_05281, PGTG_06503, PGTG_07301, PGTG_06956, PGTG_06802, PGTG_07910, PGTG_07757, PGTG_08031, PGTG_10914, PGTG_11346, PGTG_11963, PGTG_12328, SUS1, PGTG_12463, PGTG_13127, PGTG_12692, PGTG_13704, PGTG_14468, PGTG_14102, PGTG_14242, PGTG_16099, PGTG_16948, PGTG_17014, PGTG_18281, PGTG_19150, PGTG_18924, PGTG_19968, PGTG_20705, PGTG_20706, PGTG_21020, PGTG_21084, PGTG_21821, PGTG_22578, PGTG_22808 -> Mixed, incl. SAGA-type complex, and Putative ER transporter, 6TM, N-terminal
PGTG_00665, PGTG_01963, PGTG_00974, PGTG_01232, PGTG_02544, PGTG_02730, PGTG_02745, PGTG_02205, PGTG_03179, PGTG_04140, PGTG_04374, PGTG_05527, PGTG_05281, PGTG_06503, PGTG_07301, PGTG_06956, PGTG_06802, PGTG_07910, PGTG_08031, PGTG_10914, PGTG_11346, PGTG_11963, PGTG_12328, SUS1, PGTG_13127, PGTG_12692, PGTG_13704, PGTG_14468, PGTG_14102, PGTG_14242, PGTG_16099, PGTG_16948, PGTG_17014, PGTG_18281, PGTG_19150, PGTG_18924, PGTG_19968, PGTG_20705, PGTG_20706, PGTG_21020, PGTG_21084, PGTG_21821, PGTG_22578 -> Mixed, incl. SAGA-type complex, and Putative ER transporter, 6TM, N-terminal
PGTG_00665, PGTG_00974, PGTG_01232, PGTG_02544, PGTG_02730, PGTG_02745, PGTG_02205, PGTG_03179, PGTG_04140, PGTG_04374, PGTG_05527, PGTG_05281, PGTG_06503, PGTG_07301, PGTG_06956, PGTG_06802, PGTG_07910, PGTG_08031, PGTG_11963, PGTG_12328, SUS1, PGTG_13127, PGTG_12692, PGTG_13704, PGTG_14468, PGTG_14242, PGTG_16948, PGTG_17014, PGTG_18281, PGTG_19150, PGTG_19968, PGTG_20705, PGTG_20706, PGTG_21020, PGTG_21084, PGTG_21821, PGTG_22578 -> Mixed, incl. SAGA-type complex, and Putative ER transporter, 6TM, N-terminal
PGTG_00665, PGTG_00974, PGTG_01232, PGTG_02544, PGTG_02730, PGTG_02205, PGTG_03179, PGTG_04140, PGTG_04374, PGTG_05527, PGTG_05281, PGTG_07301, PGTG_06956, PGTG_07910, PGTG_08031, PGTG_12328, SUS1, PGTG_13127, PGTG_12692, PGTG_13704, PGTG_14468, PGTG_14242, PGTG_16948, PGTG_17014, PGTG_18281, PGTG_19150, PGTG_20705, PGTG_20706, PGTG_21020, PGTG_21084, PGTG_21821, PGTG_22578 -> Mixed, incl. SAGA-type complex, and Putative ER transporter, 6TM, N-terminal
PGTG_00665, PGTG_00974, PGTG_01232, PGTG_02544, PGTG_02205, PGTG_03179, PGTG_04140, PGTG_05527, PGTG_05281, PGTG_07301, PGTG_06956, PGTG_07910, PGTG_08031, SUS1, PGTG_13127, PGTG_12692, PGTG_13704, PGTG_14242, PGTG_16948, PGTG_17014, PGTG_18281, PGTG_20705, PGTG_20706, PGTG_21020, PGTG_21084, PGTG_21821, PGTG_22578 -> Mixed, incl. SAGA-type complex, and Putative ER transporter, 6TM, N-terminal
PGTG_00665, PGTG_00974, PGTG_01232, PGTG_02544, PGTG_02205, PGTG_03179, PGTG_04140, PGTG_05527, PGTG_05281, PGTG_06956, PGTG_08031, SUS1, PGTG_13127, PGTG_12692, PGTG_13704, PGTG_14242, PGTG_16948, PGTG_17014, PGTG_20705, PGTG_20706, PGTG_21821, PGTG_22578 -> SAGA-type complex, and Ubiquitin specific protease, conserved site
PGTG_00665, PGTG_00974, PGTG_01232, PGTG_02544, PGTG_02205, PGTG_03179, PGTG_05527, PGTG_05281, PGTG_06956, PGTG_08031, SUS1, PGTG_13127, PGTG_12692, PGTG_13704, PGTG_16948, PGTG_17014, PGTG_21821 -> SAGA-type complex
PGTG_00665, PGTG_01232, PGTG_02544, PGTG_02205, PGTG_05281, PGTG_06956, SUS1, PGTG_13127, PGTG_12692, PGTG_13704, PGTG_16948, PGTG_21821 -> SAGA-type complex
PGTG_00665, PGTG_02544, PGTG_02205, PGTG_12692, PGTG_16948 -> SAGA-type complex
PGTG_06956, SUS1, PGTG_13127, PGTG_13704, PGTG_21821 -> Histone deubiquitination, and Bromodomain associated
PGTG_05722, PGTG_06080, PGTG_07415, PGTG_19799, PGTG_22051 -> 7S RNA binding
PGTG_02002, PGTG_00855, PGTG_04611, PGTG_05076, PGTG_07308, PGTG_07309, PGTG_07139, PGTG_10261, PGTG_10413, PGTG_11213, PGTG_12961 -> Mixed, incl. Integrin complex, and FAS1 domain
PGTG_02002, PGTG_00855, PGTG_05076, PGTG_07309, PGTG_07139 -> Mixed, incl. FAS1 domain, and Dyp-type peroxidase family
PGTG_01219, PGTG_03731, PGTG_07761, PGTG_09792, PGTG_09455, PGTG_11178, PGTG_11410, PGTG_13012, PGTG_13941, PGTG_13834, PGTG_16495, PGTG_18506, PGTG_19725, PGTG_19875, PGTG_20164, PGTG_20185, PGTG_22201 -> Mixed, incl. SUN domain, and Nuclear envelope organization
PGTG_01219, PGTG_03731, PGTG_09792, PGTG_09455, PGTG_11410, PGTG_13941, PGTG_13834, PGTG_18506, PGTG_19725, PGTG_19875, PGTG_20164 -> Telomere localization, and Heh2/Src1-like
PGTG_09792, PGTG_13941, PGTG_18506, PGTG_19725, PGTG_19875, PGTG_20164 -> Telomere localization
PGTG_01219, PGTG_03731, PGTG_09455, PGTG_11410, PGTG_13834 -> Mixed, incl. Heh2/Src1-like, and Homoserine/serine acetyltransferase MetX-like
PGTG_00003, PGTG_00125, PGTG_00417, PGTG_01888, PGTG_00923, PGTG_00929, PGTG_01130, PGTG_01131, PGTG_01137, PGTG_02877, PGTG_04170, PGTG_04217, PGTG_04377, PGTG_06423, PGTG_06341, PGTG_06685, PGTG_06688, PGTG_08141, PGTG_08142, PGTG_08417, PGTG_09868, PGTG_09871, PGTG_09874, PGTG_08573, PGTG_09384, PGTG_09401, PGTG_10727, PGTG_10812, PGTG_11032, PGTG_11725, PGTG_12444, PGTG_13706, PGTG_13714, PGTG_15200, PGTG_14871, PGTG_14890, PGTG_15984, PGTG_17498, PGTG_17833, PGTG_17415, PGTG_18248, PGTG_18254, PGTG_18269, PGTG_18610, PGTG_18615, PGTG_19743, PGTG_20679, PGTG_21149, PGTG_21886, PGTG_22184 -> Mixed, incl. Starch and sucrose metabolism, and Mannosidase Ig/CBM-like domain
PGTG_00003, PGTG_00125, PGTG_01888, PGTG_00923, PGTG_00929, PGTG_01130, PGTG_01131, PGTG_01137, PGTG_02877, PGTG_04170, PGTG_04217, PGTG_04377, PGTG_06423, PGTG_06685, PGTG_06688, PGTG_08141, PGTG_08142, PGTG_08417, PGTG_09871, PGTG_09384, PGTG_10727, PGTG_10812, PGTG_11032, PGTG_11725, PGTG_13706, PGTG_13714, PGTG_15984, PGTG_17498, PGTG_17833, PGTG_17415, PGTG_18248, PGTG_18254, PGTG_18269, PGTG_18610, PGTG_18615, PGTG_19743, PGTG_20679, PGTG_21149, PGTG_21886, PGTG_22184 -> Starch and sucrose metabolism, and Mannosidase Ig/CBM-like domain
PGTG_00003, PGTG_00125, PGTG_01888, PGTG_00923, PGTG_00929, PGTG_01130, PGTG_01131, PGTG_01137, PGTG_02877, PGTG_04170, PGTG_04377, PGTG_06423, PGTG_06685, PGTG_06688, PGTG_08141, PGTG_08142, PGTG_09384, PGTG_10812, PGTG_11032, PGTG_11725, PGTG_13706, PGTG_13714, PGTG_15984, PGTG_17498, PGTG_17833, PGTG_17415, PGTG_18248, PGTG_18254, PGTG_18269, PGTG_18610, PGTG_18615, PGTG_19743, PGTG_20679, PGTG_21149, PGTG_21886 -> Starch and sucrose metabolism, and Mannosidase Ig/CBM-like domain
PGTG_00003, PGTG_00125, PGTG_01888, PGTG_00923, PGTG_00929, PGTG_01130, PGTG_01137, PGTG_02877, PGTG_04170, PGTG_04377, PGTG_06423, PGTG_06685, PGTG_06688, PGTG_08141, PGTG_08142, PGTG_09384, PGTG_11032, PGTG_11725, PGTG_13706, PGTG_13714, PGTG_17833, PGTG_17415, PGTG_18248, PGTG_18254, PGTG_18269, PGTG_18610, PGTG_18615, PGTG_19743, PGTG_20679, PGTG_21886 -> Starch and sucrose metabolism, and Mannosidase Ig/CBM-like domain
PGTG_00929, PGTG_04170, PGTG_06423, PGTG_06685, PGTG_06688, PGTG_08141, PGTG_08142, PGTG_11725, PGTG_13706, PGTG_13714, PGTG_17833, PGTG_17415, PGTG_18248, PGTG_18254, PGTG_18269, PGTG_18610, PGTG_18615, PGTG_21886 -> Cellulose degradation, and Glycoside hydrolase, family 5
PGTG_00929, PGTG_06685, PGTG_06688, PGTG_11725, PGTG_13706, PGTG_13714, PGTG_17415, PGTG_18248, PGTG_18254, PGTG_18269, PGTG_18610, PGTG_21886 -> Cellulose degradation, and Glycoside hydrolase, family 5
PGTG_06685, PGTG_11725, PGTG_13706, PGTG_17415, PGTG_18254, PGTG_21886 -> Cellulose degradation, and Glycoside hydrolase, family 5
PGTG_00003, PGTG_00125, PGTG_01888, PGTG_00923, PGTG_01130, PGTG_02877, PGTG_04377, PGTG_09384, PGTG_11032, PGTG_20679 -> Glucan exo-1,3-beta-glucosidase activity, and Beta-mannosidase, Ig-fold domain
PGTG_00003, PGTG_01888, PGTG_00923, PGTG_04377, PGTG_11032 -> Glucan exo-1,3-beta-glucosidase activity, and Galactose mutarotase-like
PGTG_06341, PGTG_08573, PGTG_09401, PGTG_15200, PGTG_14871 -> Sphingolipid de novo biosynthesis
